PSMD3: predicted functional interactions
Reactome functional interaction network. Organism: Homo sapiens.

PSMD3 has a predicted functional interaction (classifier score) with CUL7 (0.88), ECPAS (0.91), FBXW8 (0.89), PSMB10 (0.89), PSMB8 (0.98), PSMB9 (0.96), PSMD9 (0.97), PSME1 (0.95), PSME2 (0.95), PSMF1 (0.91), RAD23A (0.91), RAD23B (0.89), SNF8 (0.94), TRIM28 (0.90), UBE3C (0.89), UBQLN1 (0.88), UBQLN2 (0.93), UBQLN4 (0.88), VCP (0.97), ZFAND2A (0.89), ZFAND2B (0.89).